Pathway: Basal cell carcinoma - Bos taurus (cow)
KEGG pathway bta05217
Organism: Bos taurus (cow) (Eukaryotes > Animals > Mammals > Artiodactyla)
Genes are placed on KEGG's reference pathway by orthology. The organism may not use every step.
Class: Human Diseases > Cancer: specific types

Cancer of the skin is the most common cancer in Caucasians and basal cell carcinomas (BCC) account for 90% of all skin cancers. The vast majority of BCC cases are sporadic, though there is a rare familial syndrome basal cell nevus syndrome (BCNS, or Gorlin syndrome) that predisposes to development of BCC. In addition, there is strong epidemiological and genetic evidence that demonstrates UV exposure as a risk factor of prime importance. The development of basal cell carcinoma is associated with constitutive activation of sonic hedgehog signaling. The mutations in SMOH, PTCH1, and SHH in BCCs result in continuous activation of target genes. At a cellular level, sonic hedgehog signaling promotes cell proliferation. Mutations in TP53 are also found with high frequency (>50%) in sporadic BCC.

[Interactions and regulation (reference wiring, genes placed by orthology)]
* SHH inhibits PTCH1.
* TP53 has lost its interaction with CDKN1A, GADD45G/GADD45A/GADD45B, BAX, BAK1, DDB2 and POLK.
* SMO activates SUFU.
* SUFU has lost its interaction with GLI1/GLI2/GLI3.
* GLI1/GLI2/GLI3 induces expression of BMP2/BMP4, HHIP, GLI1, PTCH1/PTCH2 and WNT2B group (WNT2B, WNT2, WNT3A, WNT3, WNT4, WNT5B, WNT5A, WNT6, WNT7B, WNT7A, WNT8B, WNT8A, WNT9A, WNT9B, WNT10A, WNT10B, WNT11, WNT16, WNT1).
* WNT2B group activates FZD2 group (FZD2, FZD3, FZD4, FZD5, FZD8, FZD6, FZD1, FZD7, FZD10, FZD9).
* FZD2 group activates DVL1/DVL3/DVL2.
* DVL1/DVL3/DVL2 inhibits GSK3B.
* GSK3B inhibits CTNNB1.
* CTNNB1 activates TCF7 group (TCF7, TCF7L1, TCF7L2, LEF1).
* KIF7 binds SUFU.

[Genes]
* WNT7B (100337066): protein Wnt-7b isoform X1 [K00572]
* BAX (280730): apoptosis regulator BAX [K02159]
* TP53 (281542): cellular tumor antigen p53 [K04451]
* SHH (286821): sonic hedgehog protein [K11988]
* BMP4 (407216): bone morphogenetic protein 4 precursor [K04662]
* FZD4 (445416): frizzled-4 precursor [K02354]
* FZD1 (445417): frizzled-1 [K02432]
* FZD6 (445418): frizzled-6 [K02376]
* FZD3 (445419): frizzled-3 precursor [K02329]
* WNT2B (445420): protein Wnt-2b [K00182]
* WNT2 (493729): protein Wnt-2 precursor [K00182]
* AXIN1 (504357): axin-1 [K02157]
* GADD45G (504939): growth arrest and DNA damage-inducible protein GADD45 gamma [K04402]
* WNT6 (505075): protein Wnt-6 precursor [K00445]
* GADD45A (505463): growth arrest and DNA damage-inducible protein GADD45 alpha [K04402]
* PTCH2 (507948): protein patched homolog 2 isoform X2 [K11101]
* WNT5B (508008): protein Wnt-5b precursor [K00444]
* GLI2 (510255): zinc finger protein GLI2 [K16798]
* WNT9A (511308): protein Wnt-9a [K01064]
* AXIN2 (511619): axin-2 [K04385]
* CDKN1A (513497): cyclin-dependent kinase inhibitor 1 [K06625]
* BAK1 (514090): bcl-2 homologous antagonist/killer [K14021]
* TCF7L1 (515303): transcription factor 7-like 1 isoform X1 [K04490]
* FZD10 (515323): frizzled-10 precursor [K02842]
* GLI1 (517588): zinc finger protein GLI1 [K16797]
* DDB2 (519357): DNA damage-binding protein 2 [K10140]
* PTCH1 (520994): protein patched homolog 1 [K06225]
* FZD9 (521364): LOW QUALITY PROTEIN: frizzled-9 [K02842]
* WNT3A (522467): protein Wnt-3a [K00312]
* DVL1 (523325): segment polarity protein dishevelled homolog DVL-1 [K02353]
* FZD7 (524255): frizzled-7 precursor [K02432]
* APC2 (526572): adenomatous polyposis coli protein 2 isoform X1 [K02085]
* WNT5A (530005): protein Wnt-5a [K00444]
* APC (533233): adenomatous polyposis coli protein [K02085]
* WNT7A (533782): protein Wnt-7a [K00572]
* SUFU (535067): suppressor of fused homolog [K06229]
* LEF1 (535399): lymphoid enhancer-binding factor 1 [K04492]
* WNT10A (537330): protein Wnt-10a precursor [K01357]
* FZD2 (538507): frizzled-2 [K02235]
* FZD5 (538536): frizzled-5 [K02375]
* WNT16 (538627): protein Wnt-16 precursor [K01558]
* WNT8B (538720): protein Wnt-8b [K00714]
* KIF7 (538808): kinesin-like protein KIF7 isoform X4 [K18806]
* CTNNB1 (539003): catenin beta-1 [K02105]
* DVL3 (539203): segment polarity protein dishevelled homolog DVL-3 isoform X2 [K02353]
* SMO (539308): protein smoothened precursor [K06226]
* WNT10B (539337): protein Wnt-10b [K01357]
* WNT8A (540199): protein Wnt-8a [K00714]
* TCF7L2 (540481): transcription factor 7-like 2 [K04491]
* WNT1 (540662): proto-oncogene Wnt-1 precursor [K03209]
* WNT3 (540753): proto-oncogene Wnt-3 precursor [K00312]
* HHIP (540830): hedgehog-interacting protein precursor [K06231]
* POLK (541218): DNA polymerase kappa [K03511; EC 2.7.7.7]
* WNT9B (541243): protein Wnt-9b [K01064]
* WNT11 (613288): protein Wnt-11 [K01384]
* DVL2 (614312): segment polarity protein dishevelled homolog DVL-2 [K02353]
* BMP2 (615037): bone morphogenetic protein 2 precursor [K21283]
* FZD8 (616913): frizzled-8 [K02375]
* GADD45B (618405): growth arrest and DNA damage-inducible protein GADD45 beta [K04402]
* TCF7 (782690): transcription factor 7 [K02620]
* GLI3 (785371): transcriptional activator GLI3 isoform X3 [K06230]
* WNT4 (789600): protein Wnt-4 isoform X1 [K00408]
* GSK3B (790875): glycogen synthase kinase-3 beta [K03083; EC 2.7.11.26]

[Compounds on the reference map, across all species]
Cholesterol

[Diseases]
* Basal cell carcinoma (H00039)

[Related pathways]
* Cell cycle; p53 signaling pathway; Wnt signaling pathway; Hedgehog signaling pathway; TGF-beta signaling pathway

[References]
* Tilli CM et al. Molecular aetiology and pathogenesis of basal cell carcinoma. Br J Dermatol 152:1108-24 (2005) doi:10.1111/j.1365-2133.2005.06587.x
* Saldanha G et al. Basal cell carcinoma: a dermatopathological and molecular biological update. Br J Dermatol 148:195-202 (2003) doi:10.1046/j.1365-2133.2003.05151.x
* Daya-Grosjean L and Couve-Privat S. Sonic hedgehog signaling in basal cell carcinomas. Cancer Lett 225:181-92 (2005) doi:10.1016/j.canlet.2004.10.003
* Tsai KY and Tsao H. The genetics of skin cancer. Am J Med Genet C Semin Med Genet 131C:82-92 (2004) doi:10.1002/ajmg.c.30037
* Athar M et al. Hedgehog signalling in skin development and cancer. Exp Dermatol 15:667-77 (2006) doi:10.1111/j.1600-0625.2006.00473.x
* Rubin AI et al. Basal-cell carcinoma. N Engl J Med 353:2262-9 (2005) doi:10.1056/NEJMra044151
* Saldanha G. The Hedgehog signalling pathway and cancer.
* Saldanha G et al. Nuclear beta-catenin in basal cell carcinoma correlates with increased proliferation. Br J Dermatol 151:157-64 (2004) doi:10.1111/j.1365-2133.2004.06048.x
* Pasca di Magliano M and Hebrok M. Hedgehog signalling in cancer formation and maintenance. Nat Rev Cancer 3:903-11 (2003) doi:10.1038/nrc1229
* Reifenberger J et al. Somatic mutations in the PTCH, SMOH, SUFUH and TP53 genes in sporadic basal cell carcinomas. Br J Dermatol 152:43-51 (2005) doi:10.1111/j.1365-2133.2005.06353.x
* Cohen MM Jr. The hedgehog signaling network. Am J Med Genet A 123:5-28 (2003) doi:10.1002/ajmg.a.20495
* Yamazaki F et al. Immunohistochemical detection for nuclear beta-catenin in sporadic basal cell carcinoma. Br J Dermatol 145:771-7 (2001) doi:10.1046/j.1365-2133.2001.04468.x
* Erb P et al. Role of apoptosis in basal cell and squamous cell carcinoma formation. Immunol Lett 100:68-72 (2005) doi:10.1016/j.imlet.2005.06.008
* Toftgard R. Hedgehog signalling in cancer. Cell Mol Life Sci 57:1720-31 (2000) doi:10.1007/PL00000654
* Wu F et al. Hedgehog Signaling: From Basic Biology to Cancer Therapy. Cell Chem Biol 24:252-280 (2017) doi:10.1016/j.chembiol.2017.02.010
* Otsuka A et al. Hedgehog signaling in basal cell carcinoma. J Dermatol Sci 78:95-100 (2015) doi:10.1016/j.jdermsci.2015.02.007
